MapMan bin: Solute transport > primary active transport > P-type ATPase superfamily > P2 family > P2A-type calcium cation-transporting ATPase (ECA)
Species: Spirodela polyrhiza
Database: MapMan bin assignment (MapMan store resource 545)
Identifier: 24.1.2.2.1
Parent bin: Solute transport > primary active transport > P-type ATPase superfamily > P2 family

Genes assigned to this bin (4):
spipo1g0101500, spipo22g0034900, spipo23g0028000, spipo24g0001400
